Pentose phosphate pathway in Deferribacter desulfuricans SSM1

Class: Carbohydrate degradation. Proteins placed by automatic annotation (unreviewed entries).

Sub-pathway: D-glyceraldehyde 3-phosphate and beta-D-fructose 6-phosphate from D-ribose 5-phosphate and D-xylulose 5-phosphate (non-oxidative stage)
Step 2 of 3: transaldolase (EC 2.2.1.2). Genes: tal (DEFDS_0352, D3PB80)
  D-sedoheptulose 7-phosphate + D-glyceraldehyde 3-phosphate = D-erythrose 4-phosphate + beta-D-fructose 6-phosphate [RHEA:17053]
